MapMan bin: Cellular respiration > oxidative phosphorylation > NADH dehydrogenase complex > non-core modules > component NduFS5
Species: Cardamine hirsuta
Database: MapMan bin assignment (PLAZA 5.0)
Identifier: 2.4.1.4.4
Parent bin: Cellular respiration > oxidative phosphorylation > NADH dehydrogenase complex > non-core modules

Genes assigned to this bin (2):
- CARHR143080
- CARHR173060
